# Cyanoamino acid metabolism - Defluviicoccus sp. SSA4
KEGG pathway dex00460
Organism: Defluviicoccus sp. SSA4 (Prokaryotes > Bacteria > Alphaproteobacteria > Defluviicoccus)
The steps and any description are KEGG's general ones. This genome's genes are matched to them by orthology.
Class: Metabolism > Metabolism of other amino acids

Reactions:
- 3-Cyano-L-alanine => gamma-Glutamyl-beta-cyanoalanine. 3-Cyano-L-alanine + L-Glutamate <=> gamma-Glutamyl-beta-cyanoalanine + H2O (R03970, EC 2.3.2.2). Catalysed by gamma-glutamyltranspeptidase / glutathione hydrolase: HWD60_01535, HWD60_01945.
- 3-Aminopropiononitrile => gamma-Glutamyl-beta-aminopropiononitrile. 3-Aminopropiononitrile + L-Glutamate <=> gamma-Glutamyl-beta-aminopropiononitrile + H2O (R03971, EC 2.3.2.2). Catalysed by gamma-glutamyltranspeptidase / glutathione hydrolase: HWD60_01535, HWD60_01945.
- Dhurrin => (S)-4-Hydroxymandelonitrile. Dhurrin + H2O <=> (S)-4-Hydroxymandelonitrile + beta-D-Glucose (R10035, EC 3.2.1.21). Catalysed by beta-glucosidase: HWD60_12320.
- Glycine <=> L-Serine. 5,10-Methylenetetrahydrofolate + Glycine + H2O <=> Tetrahydrofolate + L-Serine (R00945, EC 2.1.2.1). Catalysed by glycine hydroxymethyltransferase: HWD60_14470.
- Prunasin => Mandelonitrile. Prunasin + H2O <=> Mandelonitrile + D-Glucose (R02558, EC 3.2.1.21). Catalysed by beta-glucosidase: HWD60_12320.
- Amygdalin => Prunasin. Prunasin + D-Glucose <=> Amygdalin + H2O (R02985, EC 3.2.1.21). Catalysed by beta-glucosidase: HWD60_12320.
- Lotaustralin => (2R)-2-Hydroxy-2-methylbutanenitrile. Lotaustralin + H2O <=> (2R)-2-Hydroxy-2-methylbutanenitrile + beta-D-Glucose (R10039, EC 3.2.1.21). Catalysed by beta-glucosidase: HWD60_12320.
- Linamarin => Acetone cyanohydrin. Linamarin + H2O <=> Acetone cyanohydrin + beta-D-Glucose (R10040, EC 3.2.1.21). Catalysed by beta-glucosidase: HWD60_12320.
